Fatty acid biosynthesis in Allostigmatella aurantiaca DW4/3-1

Class: Lipid metabolism. Proteins placed by automatic annotation (unreviewed entries).

Member: enoyl-[acyl-carrier-protein] reductase (NADH) (EC 1.3.1.9). Genes: STAUR_6711 (E3FPV0)
  a 2,3-saturated acyl-[ACP] + NAD(+) = a (2E)-enoyl-[ACP] + NADH + H(+) [RHEA:10240]
Member: beta-ketoacyl-[acyl-carrier-protein] synthase III (EC 2.3.1.180). Genes: fabH (STAUR_5622, Q08WK6)
  malonyl-[ACP] + acetyl-CoA + H(+) = 3-oxobutanoyl-[ACP] + CO2 + CoA [RHEA:12080]
Member: 3-oxoacyl-[acyl-carrier-protein] reductase (EC 1.1.1.100). Genes: fabG (STAUR_5620, Q08WK4)
  a (3R)-hydroxyacyl-[ACP] + NADP(+) = a 3-oxoacyl-[ACP] + NADPH + H(+) [RHEA:17397]
Member: beta-ketoacyl-[acyl-carrier-protein] synthase I (EC 2.3.1.41); beta-ketoacyl-[acyl-carrier-protein] synthase II (EC 2.3.1.179). Genes: fabF (STAUR_5618, Q08WK2), STAUR_5339 (Q099S7)
  a fatty acyl-[ACP] + malonyl-[ACP] + H(+) = a 3-oxoacyl-[ACP] + holo-[ACP] + CO2 [RHEA:22836]
  (9Z)-hexadecenoyl-[ACP] + malonyl-[ACP] + H(+) = 3-oxo-(11Z)-octadecenoyl-[ACP] + holo-[ACP] + CO2 [RHEA:55040]
Other members. Genes: acpP (STAUR_5619, Q08WK3), accB (STAUR_6437, Q08Z06)
